One subsystem of Gut microbiome atlas model msp_0252, a genome-scale metabolic model of unclassified Ruminiclostridium (metagenomic species pangenome msp_0252): 14 reactions.
The model file names no subsystems; reactions are grouped by the subsystem or pathway that their identifiers have in BiGG, VMH, KEGG or MetaCyc, so a group may be only a fragment of its pathway.

reaction | equation | compartment | EC | gene rule | PMID
5,6,7,8-Tetrahydrofolate:NAD+ oxidoreductase | NADH + H+ + Dihydrofolate → NAD + Tetrahydrofolate | cytosol | 1.5.1.3 | - | -
Formate:tetrahydrofolate ligase (ADP-forming) | ATP + Formate + Tetrahydrofolate → ADP + Phosphate + 10-Formyltetrahydrofolate | cytosol | 3.5.4.9, 6.3.4.3 | - | -
5,10-Methenyltetrahydrofolate 5-hydrolase(decyclizing) | H2O + 5-10-Methenyltetrahydrofolate ⇌ H+ + 10-Formyltetrahydrofolate | cytosol | 3.5.4.9, 6.3.4.3 | - | -
10-Formyltetrahydrofolate:L-methionyl-tRNA N-formyltransferase | 10-Formyltetrahydrofolate + L-Methionyl-tRNA → H+ + Tetrahydrofolate + N-Formylmethionyl-tRNA | cytosol | 2.1.2.9 | - | -
dihydrofolate reductase | 2 NADP + Tetrahydrofolate → 2 NADPH + 2 H+ + Folate | cytosol | 1.5.1.3 | - | -
5,6,7,8-Tetrahydrofolate:NAD+ oxidoreductase | 2 NAD + Tetrahydrofolate ⇌ 2 NADH + 2 H+ + Folate | cytosol | 1.5.1.3 | - | -
5,6,7,8-Tetrahydrofolate:NADP+ oxidoreductase | NADPH + H+ + Dihydrofolate → NADP + Tetrahydrofolate | cytosol | 1.5.1.3 | - | -
5,10-methylenetetrahydrofolate:NADP+ oxidoreductase | NADP + 5-10-Methylenetetrahydrofolate ⇌ NADPH + 5-10-Methenyltetrahydrofolate | cytosol | 1.5.1.5 | - | -
rxn03005 | H2O + 5-10-Methenyltetrahydrofolate + GAR → 2 H+ + Tetrahydrofolate + N-Formyl-GAR | cytosol | 2.1.2.2 | - | -
5-methyltetrahydrofolate:NADP+ oxidoreductase | NADPH + H+ + 5-10-Methylenetetrahydrofolate → NADP + 5-Methyltetrahydrofolate | cytosol | 1.5.1.20, 1.7.99.5 | - | -
Dihydrofolate:NAD+ oxidoreductase | NAD + Dihydrofolate → NADH + H+ + Folate | cytosol | 1.5.1.3 | - | -
Dihydrofolate:NADP+ oxidoreductase | NADP + Dihydrofolate → NADPH + H+ + Folate | cytosol | 1.5.1.3 | - | -
5-Formyltetrahydrofolate cyclo-ligase (ADP-forming) | ATP + 5-Formyltetrahydrofolate → ADP + Phosphate + 5-10-Methenyltetrahydrofolate | cytosol | 6.3.3.2 | - | -
5-methyltetrahydrofolate:NAD+ oxidoreductase | NADH + H+ + 5-10-Methylenetetrahydrofolate → NAD + 5-Methyltetrahydrofolate | cytosol | 1.5.1.20 | - | -

Subsystem: One carbon pool by folate